One subsystem of EMBL GEMs Paraburkholderia acidipaludis NBRC 101816, a genome-scale metabolic model of Paraburkholderia acidipaludis NBRC 101816: 6 reactions and 3 genes.
The model file names no subsystems; reactions are grouped by the subsystem or pathway that their identifiers have in BiGG, VMH, KEGG or MetaCyc, so a group may be only a fragment of its pathway.

reaction | equation | compartment | EC | gene rule | PMID
Acetyl CoA C acyltransferase  decanoyl CoA | Acetyl-CoA + Decanoyl CoA <=> 3-Oxododecanoyl-CoA + Coenzyme A | cytosol | 2.3.1.16 | WP_027794334.1 | -
Acetyl CoA C acyltransferase  dodecanoyl CoA | Acetyl-CoA + Dodecanoyl CoA n C120CoA <=> 3-Oxotetradecanoyl-CoA + Coenzyme A | cytosol | - | WP_027794334.1 | -
Acyl CoA dehydrogenase  2 methylbutnoyl CoA | O2 + 2 2-Methylbutanoyl-CoA => 2 H2O + 2 Trans-2-Methylbut-2-enoyl-CoA | cytosol | 1.3.99.2 | WP_027793992.1 | -
Acyl CoA dehydrogenase  decanoyl CoA | Nicotinamide adenine dinucleotide + Decanoyl CoA <=> Trans-Dec-2-enoyl-CoA + H+ + Nicotinamide adenine dinucleotide - reduced | cytosol | 1.1.1, 1.3.99.3 | WP_027793992.1 | -
Acyl CoA dehydrogenase  dodecanoyl CoA | Nicotinamide adenine dinucleotide + Dodecanoyl CoA n C120CoA <=> H+ + Nicotinamide adenine dinucleotide - reduced + Trans Dodec 2 enoyl CoA | cytosol | - | WP_027793992.1 | -
3 hydroxyacyl CoA dehydrogenase | Nicotinamide adenine dinucleotide + 3-Hydroxy-2-methylpropanoate => H+ + Nicotinamide adenine dinucleotide - reduced + S Methylmalonate semialdehyde | cytosol | - | WP_027794335.1 | -

Genes: WP_027794334.1, WP_027793992.1, WP_027794335.1

Subsystem: Lipids